Pathway: Porphyrin metabolism - Lachnoclostridium sp. YL32
KEGG pathway lacy00860
Organism: Lachnoclostridium sp. YL32 (Prokaryotes > Bacteria > Clostridia > Lachnoclostridium)
Projected from a reference pathway through KEGG orthologs, so not all of it need apply to this organism.
Class: Metabolism > Metabolism of cofactors and vitamins

Cobalamin biosynthesis, anaerobic, uroporphyrinogen III => sirohydrochlorin => cobyrinate a,c-diamide (module M00924, partly present)
1. Uroporphyrinogen III => Precorrin 2. 2 S-Adenosyl-L-methionine + Uroporphyrinogen III <=> 2 S-Adenosyl-L-homocysteine + Precorrin 2 (R03194, EC 2.1.1.107). Catalysed by uroporphyrinogen III methyltransferase / synthase: A4V08_00860.
2. Precorrin 2 => Sirohydrochlorin. Precorrin 2 + NAD+ <=> Sirohydrochlorin + NADH + H+ (R03947, EC 1.3.1.76). Catalysed by precorrin-2 dehydrogenase: A4V08_00870.
3. Sirohydrochlorin => Cobalt-sirohydrochlorin. Sirohydrochlorin + Cobalt ion <=> Cobalt-sirohydrochlorin + 2 H+ (R05807, EC 4.99.1.3). Catalysed by sirohydrochlorin cobaltochelatase: A4V08_28760.
4. Cobalt-sirohydrochlorin => Cobalt-factor III. Cobalt-sirohydrochlorin + S-Adenosyl-L-methionine <=> Cobalt-factor III + S-Adenosyl-L-homocysteine (R05808, EC 2.1.1.151). Catalysed by precorrin-2/cobalt-factor-2 C20-methyltransferase: A4V08_28835.
5. Cobalt-factor III => Cobalt-precorrin 4. Reaction R11580. No gene is listed for this step.
6. Cobalt-precorrin 4 => Cobalt-precorrin 5A. Cobalt-precorrin 4 + S-Adenosyl-L-methionine <=> Cobalt-precorrin 5A + S-Adenosyl-L-homocysteine (R05810, EC 2.1.1.271). Catalysed by precorrin-4/cobalt-precorrin-4 C11-methyltransferase: A4V08_33955.
7. Cobalt-precorrin 5A => Cobalt-precorrin 5B. Cobalt-precorrin 5A + H2O <=> Cobalt-precorrin 5B + Acetaldehyde (R07772, EC 3.7.1.12). Catalysed by cobalt-precorrin 5A hydrolase: A4V08_33945.
8. Cobalt-precorrin 5B => Cobalt-precorrin 6. Cobalt-precorrin 5B + S-Adenosyl-L-methionine <=> Cobalt-precorrin 6 + S-Adenosyl-L-homocysteine (R07773, EC 2.1.1.195). Catalysed by cobalt-precorrin-5B (C1)-methyltransferase: A4V08_33950.
9. Cobalt-precorrin 6 => Cobalt-dihydro-precorrin 6. Cobalt-precorrin 6 + NADH + H+ <=> Cobalt-dihydro-precorrin 6 + NAD+ (R05812, EC 1.3.1.106). Catalysed by precorrin-6A/cobalt-precorrin-6A reductase: A4V08_33960.
10. Cobalt-dihydro-precorrin 6 => Cobalt-precorrin 7. Cobalt-dihydro-precorrin 6 + S-Adenosyl-L-methionine <=> Cobalt-precorrin 7 + S-Adenosyl-L-homocysteine + CO2 (R07774, EC 2.1.1.196). Catalysed by precorrin-6B C5,15-methyltransferase / cobalt-precorrin-6B C5,C15-methyltransferase: A4V08_33965.
11. Cobalt-precorrin 7 => Cobalt-precorrin 8. Cobalt-precorrin 7 + S-Adenosyl-L-methionine <=> Cobalt-precorrin 8 + S-Adenosyl-L-homocysteine (R07775, EC 2.1.1.289). Catalysed by precorrin-6B C5,15-methyltransferase / cobalt-precorrin-6B C5,C15-methyltransferase: A4V08_33965.
12. Cobalt-precorrin 8 <=> Cobyrinate (R05814, EC 5.4.99.60). Catalysed by precorrin-8X/cobalt-precorrin-8 methylmutase: cbiC (A4V08_34010).
13. Cobyrinate => Cob(II)yrinate a,c diamide. Cobyrinate + 2 L-Glutamine + 2 ATP + 2 H2O <=> Cob(II)yrinate a,c diamide + 2 L-Glutamate + 2 ADP + 2 Orthophosphate (R05815, EC 6.3.5.11). Catalysed by cobyrinic acid a,c-diamide synthase: A4V08_33970.

Cobalamin biosynthesis, cobyrinate a,c-diamide => cobalamin (module M00122, partly present)
1. Cob(II)yrinate a,c diamide => Adenosyl cobyrinate a,c diamide. 2 ATP + 2 Cob(II)yrinate a,c diamide + [Reduced NADPH---hemoprotein reductase] <=> 2 Triphosphate + 2 Adenosyl cobyrinate a,c diamide + [Oxidized NADPH---hemoprotein reductase] (R12184, EC 2.5.1.17). Catalysed by cob(I)alamin adenosyltransferase: A4V08_06795, A4V08_34245.
2. Adenosyl cobyrinate a,c diamide => Adenosyl cobyrinate hexaamide. Adenosyl cobyrinate a,c diamide + 4 L-Glutamine + 4 ATP + 4 H2O <=> Adenosyl cobyrinate hexaamide + 4 L-Glutamate + 4 Orthophosphate + 4 ADP (R05225, EC 6.3.5.10). Catalysed by adenosylcobyric acid synthase: A4V08_34005.
3. Adenosyl cobyrinate hexaamide => Adenosyl cobinamide. ATP + Adenosyl cobyrinate hexaamide + (R)-1-Aminopropan-2-ol <=> ADP + Orthophosphate + Adenosyl cobinamide (R07302, EC 6.3.1.10). Catalysed by adenosylcobinamide-phosphate synthase: A4V08_33995.
4. Adenosyl cobinamide => Adenosyl cobinamide phosphate. Adenosyl cobinamide + ATP <=> Adenosyl cobinamide phosphate + ADP (R05221, EC 2.7.1.156). Catalysed by adenosylcobinamide kinase / adenosylcobinamide-phosphate guanylyltransferase: A4V08_33980, A4V08_33990. Alternatively: Adenosyl cobinamide + GTP <=> Adenosyl cobinamide phosphate + GDP (R06558, EC 2.7.1.156). Catalysed by adenosylcobinamide kinase / adenosylcobinamide-phosphate guanylyltransferase: A4V08_33980, A4V08_33990.
  Alternative to steps 3-4: Adenosyl cobyrinate hexaamide => Adenosyl cobinamide phosphate. Adenosyl cobyrinate hexaamide + D-1-Aminopropan-2-ol O-phosphate + ATP <=> Adenosyl cobinamide phosphate + ADP + Orthophosphate (R06529, EC 6.3.1.10). Catalysed by adenosylcobinamide-phosphate synthase: A4V08_33995.
5. Adenosyl cobinamide phosphate => Adenosine-GDP-cobinamide. Adenosyl cobinamide phosphate + GTP <=> Adenosine-GDP-cobinamide + Diphosphate (R05222, EC 2.7.7.62). Catalysed by adenosylcobinamide kinase / adenosylcobinamide-phosphate guanylyltransferase: A4V08_33980, A4V08_33990.
6. New starting compound: Dimethylbenzimidazole => N1-(5-Phospho-alpha-D-ribosyl)-5,6-dimethylbenzimidazole. Nicotinate D-ribonucleotide + Dimethylbenzimidazole <=> Nicotinate + N1-(5-Phospho-alpha-D-ribosyl)-5,6-dimethylbenzimidazole + H+ (R04148, EC 2.4.2.21). Catalysed by nicotinate-nucleotide--dimethylbenzimidazole phosphoribosyltransferase: A4V08_33975.
7. N1-(5-Phospho-alpha-D-ribosyl)-5,6-dimethylbenzimidazole => alpha-Ribazole. Reaction R04594. No gene is listed for this step.
8. Adenosine-GDP-cobinamide + alpha-Ribazole => Cobamide coenzyme. Cobamide coenzyme + GMP <=> Adenosine-GDP-cobinamide + alpha-Ribazole (R05223, EC 2.7.8.26). Catalysed by adenosylcobinamide-GDP ribazoletransferase: A4V08_33985.

Cobalamin biosynthesis, aerobic, uroporphyrinogen III => precorrin 2 => cobyrinate a,c-diamide (module M00925, partly present)
1. Uroporphyrinogen III => Precorrin 2. Reaction R03194 (A4V08_00860), as in step 1 of module M00924.
2. Precorrin 2 => Precorrin 3A. S-Adenosyl-L-methionine + Precorrin 2 <=> S-Adenosyl-L-homocysteine + Precorrin 3A + H+ (R03948, EC 2.1.1.130). Catalysed by precorrin-2/cobalt-factor-2 C20-methyltransferase: A4V08_28835.
3. Precorrin 3A => Precorrin 3B. Reaction R05217. No gene is listed for this step.
4. Precorrin 3B => Precorrin 4. Reaction R05180. No gene is listed for this step.
5. Precorrin 4 => Precorrin 5. S-Adenosyl-L-methionine + Precorrin 4 <=> S-Adenosyl-L-homocysteine + Precorrin 5 (R05181, EC 2.1.1.133). Catalysed by precorrin-4/cobalt-precorrin-4 C11-methyltransferase: A4V08_33955.
6. Precorrin 5 => Precorrin 6X. Reaction R05219. No gene is listed for this step.
7. Precorrin 6X => Precorrin 6Y. Precorrin 6Y + NADP+ <=> Precorrin 6X + NADPH + H+ (R05150, EC 1.3.1.54). Catalysed by precorrin-6A/cobalt-precorrin-6A reductase: A4V08_33960.
8. Precorrin 6Y => Precorrin 8X. 2 S-Adenosyl-L-methionine + Precorrin 6Y <=> 2 S-Adenosyl-L-homocysteine + Precorrin 8X + CO2 (R05149, EC 2.1.1.132). Catalysed by precorrin-6B C5,15-methyltransferase / cobalt-precorrin-6B C5,C15-methyltransferase: A4V08_33965.
9. Precorrin 8X <=> Hydrogenobyrinate (R05177, EC 5.4.99.61). Catalysed by precorrin-8X/cobalt-precorrin-8 methylmutase: cbiC.
10. Hydrogenobyrinate => Hydrogenobyrinate a,c diamide. Hydrogenobyrinate + 2 L-Glutamine + 2 ATP + 2 H2O <=> Hydrogenobyrinate a,c diamide + 2 Orthophosphate + 2 L-Glutamate + 2 ADP (R05224, EC 6.3.5.9). Catalysed by cobyrinic acid a,c-diamide synthase: A4V08_33970.
11. Hydrogenobyrinate a,c diamide => Cob(II)yrinate a,c diamide. Reaction R05227. No gene is listed for this step.

Further reactions
  Porphobilinogen => Hydroxymethylbilane. 4 Porphobilinogen + H2O <=> Hydroxymethylbilane + 4 Ammonia (R00084, EC 2.5.1.61). Catalysed by hydroxymethylbilane synthase: A4V08_00865.
  Hydroxymethylbilane => Uroporphyrinogen III. Hydroxymethylbilane <=> Uroporphyrinogen III + H2O (R03165, EC 4.2.1.75). Catalysed by uroporphyrinogen III methyltransferase / synthase: A4V08_00860.
  Cob(I)yrinate a,c diamide => Adenosyl cobyrinate a,c diamide. Cob(I)yrinate a,c diamide + ATP <=> Adenosyl cobyrinate a,c diamide + Triphosphate (R05220, EC 2.5.1.17). Catalysed by cob(I)alamin adenosyltransferase: A4V08_06795, A4V08_34245.
  Bilirubin beta-diglucuronide => D-Urobilinogen. Bilirubin beta-diglucuronide + 2 H2O + 3 Reduced acceptor <=> D-Urobilinogen + 2 D-Glucuronate + 3 Acceptor (R04979, EC 3.2.1.31). Catalysed by beta-glucuronidase: A4V08_05670, A4V08_11330.
  Cob(I)alamin => Cobamide coenzyme. ATP + Cob(I)alamin <=> Triphosphate + Cobamide coenzyme (R01492, EC 2.5.1.17). Catalysed by cob(I)alamin adenosyltransferase: A4V08_06795, A4V08_34245.
  L-Threonine O-3-phosphate => D-1-Aminopropan-2-ol O-phosphate. L-Threonine O-3-phosphate <=> D-1-Aminopropan-2-ol O-phosphate + CO2 (R06530, EC 4.1.1.81). Catalysed by threonine-phosphate decarboxylase: A4V08_34000.
  Cobinamide => Adenosyl cobinamide. ATP + Cobinamide <=> Triphosphate + Adenosyl cobinamide (R07268, EC 2.5.1.17). Catalysed by cob(I)alamin adenosyltransferase: A4V08_06795, A4V08_34245.
